# Biosynthesis of various plant secondary metabolites - Zunongwangia profunda
KEGG pathway zpr00999
Organism: Zunongwangia profunda (Prokaryotes > Bacteria > Bacteroidota > Zunongwangia)
Genes are placed on KEGG's reference pathway by orthology. The organism may not use every step.
Class: Metabolism > Biosynthesis of other secondary metabolites

[Reactions]
  L-Methionine => S-Adenosyl-L-methionine. Orthophosphate + Diphosphate + S-Adenosyl-L-methionine <=> ATP + L-Methionine + H2O (R00177, EC 2.5.1.6). Catalysed by S-adenosylmethionine synthetase: ZPR_3636.
  cis-beta-D-Glucosyl-2-hydroxycinnamate => cis-2-Hydroxycinnamate. cis-beta-D-Glucosyl-2-hydroxycinnamate + H2O <=> cis-2-Hydroxycinnamate + D-Glucose (R04998, EC 3.2.1.21). Catalysed by beta-glucosidase: ZPR_1023, ZPR_4173, ZPR_4395, ZPR_1602, ZPR_1604, ZPR_3690, ZPR_3503, ZPR_3036; beta-glucosidase: ZPR_2651.
